One subsystem of AGORA2 Oceanobacillus caeni HM6, a genome-scale metabolic model of Oceanobacillus caeni HM6, version 2.01: 22 reactions and 24 genes.
Reactions are grouped by the subsystem they have in other AGORA2 strains.

1. aspartate kinase, irreversible
   L-aspartate + ATP => 4-Phospho-L-aspartate + ADP  (cytoplasm)
   Genes: AFL42_RS06150 or AFL42_RS14595

2. aspartate-semialdehyde dehydrogenase, EC 1.2.1.11
   L-Aspartate 4-semialdehyde + Nicotinamide adenine dinucleotide phosphate + hydrogenphosphate <=> 4-Phospho-L-aspartate + proton + Nicotinamide adenine dinucleotide phosphate - reduced  (cytoplasm)
   Genes: AFL42_RS14600

3. betaine-aldehyde dehydrogenase, EC 1.2.1.8
   betaine aldehyde + Water + Nicotinamide adenine dinucleotide => glycine betaine + 2 proton + Nicotinamide adenine dinucleotide - reduced  (cytoplasm)
   Genes: AFL42_RS02270

4. Betaine-Homocysteine S-Methyltransferase, EC 2.1.1.5
   glycine betaine + L-homocysteine => N,N-dimethylglycine + L-methionine  (cytoplasm)
   Genes: AFL42_RS01325

5. betaine-aldehyde dehydrogenase, EC 1.2.1.8
   betaine aldehyde + Water + Nicotinamide adenine dinucleotide phosphate => glycine betaine + 2 proton + Nicotinamide adenine dinucleotide phosphate - reduced  (cytoplasm)
   Genes: AFL42_RS02270

6. glycerate dehydrogenase, EC 1.1.1.29
   proton + 3-hydroxypyruvate + Nicotinamide adenine dinucleotide - reduced <=> D-glycerate + Nicotinamide adenine dinucleotide  (cytoplasm)
   Genes: AFL42_RS00870

7. Glycerate dehydrogenase (NADP), EC 1.1.1.79, 1.1.1.81
   proton + 3-hydroxypyruvate + Nicotinamide adenine dinucleotide phosphate - reduced <=> D-glycerate + Nicotinamide adenine dinucleotide phosphate  (cytoplasm)
   Genes: AFL42_RS00870

8. homoserine dehydrogenase (NADH), EC 1.1.1.3
   L-homoserine + Nicotinamide adenine dinucleotide <=> L-Aspartate 4-semialdehyde + proton + Nicotinamide adenine dinucleotide - reduced  (cytoplasm)
   Genes: AFL42_RS09300

9. homoserine dehydrogenase (NADPH), EC 1.1.1.3
   L-homoserine + Nicotinamide adenine dinucleotide phosphate <=> L-Aspartate 4-semialdehyde + proton + Nicotinamide adenine dinucleotide phosphate - reduced  (cytoplasm)
   Genes: AFL42_RS09300

10. homoserine kinase, EC 2.7.1.39
   ATP + L-homoserine => ADP + proton + O-phosphonato-L-homoserine(2-)  (cytoplasm)
   Genes: AFL42_RS09290

11. Threonine Synthase, EC 4.2.3.1
   Water + O-phosphonato-L-homoserine(2-) => hydrogenphosphate + L-threonine  (cytoplasm)
   Genes: AFL42_RS09295

12. L-threonine dehydrogenase, EC 1.1.1.103
   Nicotinamide adenine dinucleotide + L-threonine => L-2-amino-3-oxobutanoic acid + proton + Nicotinamide adenine dinucleotide - reduced  (cytoplasm)
   Genes: AFL42_RS10665

13. glycine C-acetyltransferase, EC 2.3.1.29
   Acetyl-CoA + Glycine <=> L-2-amino-3-oxobutanoic acid + Coenzyme A  (cytoplasm)
   Genes: AFL42_RS10670

14. L-Threonine Deaminase, EC 4.3.1.19
   L-threonine => 2-Oxobutanoate + Ammonium  (cytoplasm)
   Genes: AFL42_RS01485

15. 3-Phospho-D-glycerateNAD+ 2-oxidoreductase, EC 1.1.1.95
   3-Phospho-D-glycerate + Nicotinamide adenine dinucleotide <=> 3-phosphonatooxypyruvate(3-) + proton + Nicotinamide adenine dinucleotide - reduced  (cytoplasm)
   Genes: AFL42_RS17545 or AFL42_RS01525 or AFL42_RS17110 or AFL42_RS10530 or AFL42_RS02315

16. Phosphoserine Transaminase, EC 2.6.1.52
   3-phosphonatooxypyruvate(3-) + L-glutamate => 2-Oxoglutarate + O-Phospho-L-serine  (cytoplasm)
   Genes: AFL42_RS10525

17. Phosphoserine Phosphatase (L-Serine), EC 3.1.3.3
   Water + O-Phospho-L-serine => hydrogenphosphate + L-serine  (cytoplasm)
   Genes: AFL42_RS08640

18. Glycine Hydroxymethyltransferase, Reversible, EC 2.1.2.1
   L-serine + 5,6,7,8-Tetrahydrofolate <=> Glycine + Water + 5,10-Methylenetetrahydrofolate  (cytoplasm)
   Genes: AFL42_RS06855

19. glycine-cleavage complex, EC 1.4.4.2
   Glycine + proton + Lipoylprotein => S-Aminomethyldihydrolipoylprotein + Carbon dioxide  (cytoplasm)
   Genes: AFL42_RS06310 or AFL42_RS06315

20. glycine cleavage complex, EC 2.1.2.10
   S-Aminomethyldihydrolipoylprotein + 5,6,7,8-Tetrahydrofolate => Dihydrolipolprotein + 5,10-Methylenetetrahydrofolate + Ammonium  (cytoplasm)
   Genes: AFL42_RS06320 and AFL42_RS01020

21. glycine-cleavage complex, EC 1.8.1.4
   Dihydrolipolprotein + Nicotinamide adenine dinucleotide => proton + Lipoylprotein + Nicotinamide adenine dinucleotide - reduced  (cytoplasm)
   Genes: (unknown gene and AFL42_RS01020) or (AFL42_RS01020 and AFL42_RS06310 and AFL42_RS06315)

22. phosphoserine phosphatase (d_Serine), EC 3.1.3.3
   Water + D-O-Phosphoserine => hydrogenphosphate + D-serine  (cytoplasm)
   Genes: AFL42_RS08640

Subsystem: Glycine, serine, alanine, and threonine metabolism